Gut microbiome atlas model msp_1848: Methane metabolism
Organism: unclassified Desulfovibrio (metagenomic species pangenome msp_1848)
6 reactions.
The model file names no subsystems; reactions are grouped by the subsystem or pathway that their identifiers have in BiGG, VMH, KEGG or MetaCyc, so a group may be only a fragment of its pathway.

- H2O + CO + Oxidizedferredoxin ⇌ CO2 + 3 H+ + Reducedferredoxin in the cytosol. carbon-monoxide,water:ferredoxin oxidoreductase (EC 1.2.7.4), no gene assigned.
- H2O + Acetyl-CoA + 2-Oxoadipate → CoA + H+ + (R)-(homo)2citrate in the cytosol. rxn11858 (EC 4.1.3.-), no gene assigned.
- H2O + Acetyl-CoA + 2-Oxopimelate → CoA + H+ + (R)-(homo)3citrate in the cytosol. rxn11859 (EC 4.1.3.-), no gene assigned.
- ATP + D-fructose-6-phosphate → ADP + D-fructose-1,6-bisphosphate in the cytosol. ATP:D-fructose-6-phosphate 1-phosphotransferase (EC 2.7.1.11), no gene assigned.
- H2O + D-fructose-1,6-bisphosphate → Phosphate + H+ + D-fructose-6-phosphate in the cytosol. D-Fructose-1,6-bisphosphate 1-phosphohydrolase (EC 3.1.3.11), no gene assigned.
- D-fructose-1,6-bisphosphate ⇌ Glycerone-phosphate + Glyceraldehyde3-phosphate in the cytosol. D-Fructose-1,6-bisphosphate D-glyceraldehyde-3-phosphate-lyase (EC 4.1.2.13), no gene assigned.